A KEGG organism pathway
Organism: Lentilactobacillus hilgardii (Prokaryotes > Bacteria > Bacilli > Lentilactobacillus)
Genes are placed on KEGG's reference pathway by orthology. The organism may not use every step.

## Genes
- G8J22_01034: hypothetical protein [K07462; EC 3.1.-.-]
- ssbA (G8J22_00009): Single-stranded DNA-binding protein A [K03111]
- recF (G8J22_00004): DNA replication and repair protein RecF [K03629]
- recO (G8J22_01382): DNA repair protein RecO [K03584]
- recR (G8J22_01776): Recombination protein RecR [K06187]
- recA_2 (G8J22_01279): Protein RecA [K03553]
- recA_1 (G8J22_01198): Protein RecA [K03553]
- polA (G8J22_01623): DNA polymerase I [K02335; EC 2.7.7.7]
- ruvA (G8J22_01203): Holliday junction ATP-dependent DNA helicase RuvA [K03550]
- ruvB_1 (G8J22_01204): Holliday junction ATP-dependent DNA helicase RuvB [K03551; EC 5.6.2.4]
- recG (G8J22_01542): ATP-dependent DNA helicase RecG [K03655; EC 5.6.2.4]
- recD2 (G8J22_00985): ATP-dependent RecD-like DNA helicase [K03581; EC 3.1.11.5]
- dnaE (G8J22_01393): DNA polymerase III subunit alpha [K02337; EC 2.7.7.7]
- polC_1 (G8J22_01264): DNA polymerase III PolC-type [K03763; EC 2.7.7.7]
- dnaN (G8J22_00002): Beta sliding clamp [K02338; EC 2.7.7.7]
- ruvB_2 (G8J22_01778): Holliday junction ATP-dependent DNA helicase RuvB [K02343; EC 2.7.7.7]
- yqeN (G8J22_01012): putative protein YqeN [K02340; EC 2.7.7.7]
- G8J22_01772: hypothetical protein [K02341; EC 2.7.7.7]
- polC_2 (G8J22_01709): DNA polymerase III PolC-type [K02342; EC 2.7.7.7]
- priA (G8J22_01554): primosomal protein N' [K04066; EC 5.6.2.4]

This pathway is Homologous recombination - Lentilactobacillus hilgardii.
KEGG pathway lhil03440
Class: Genetic Information Processing > Replication and repair
